L-ascorbate biosynthesis in Micrococcus terreus

Class: Cofactor biosynthesis. Proteins placed by automatic annotation (unreviewed entries).

Other members. Genes: SAMN04487966_11047 (A0A1I7MQP8)
